Organism: Micromonospora parathelypteridis. Proteins placed by automatic annotation (unreviewed entries).

Sub-pathway: (S)-malate from fumarate
Step 1 of 1: fumarate hydratase (EC 4.2.1.2). Genes: fumC (HNR20_002439, A0A840VVH2)
  (S)-malate = fumarate + H2O [RHEA:12460]

Sub-pathway: isocitrate from oxaloacetate
Step 1 of 2: citrate synthase (unknown stereospecificity) (EC 2.3.3.16); citrate (Si)-synthase (EC 2.3.3.1). Genes: HNR20_005797 (A0A840VVL3)
  oxaloacetate + acetyl-CoA + H2O = citrate + CoA + H(+) [RHEA:16845]
Step 2 of 2: aconitate hydratase (EC 4.2.1.3). Genes: HNR20_000908 (A0A840VHR0)
  citrate = D-threo-isocitrate [RHEA:10336]

Sub-pathway: succinyl-CoA from 2-oxoglutarate (dehydrogenase route)
Step 1 of 1: dihydrolipoyllysine-residue succinyltransferase (EC 2.3.1.61); oxoglutarate dehydrogenase (succinyl-transferring) (EC 1.2.4.2). Genes: HNR20_001828 (A0A840VK44), HNR20_000736 (A0A840VZ17)
  N(6)-[(R)-dihydrolipoyl]-L-lysyl-[protein] + succinyl-CoA = N(6)-[(R)-S(8)-succinyldihydrolipoyl]-L-lysyl-[protein] + CoA [RHEA:15213]
  N(6)-[(R)-lipoyl]-L-lysyl-[protein] + 2-oxoglutarate + H(+) = N(6)-[(R)-S(8)-succinyldihydrolipoyl]-L-lysyl-[protein] + CO2 [RHEA:12188]

Sub-pathway: succinate from succinyl-CoA (ligase route)
Step 1 of 1: succinate--CoA ligase (ADP-forming) (EC 6.2.1.5); succinate--CoA ligase (GDP-forming) (EC 6.2.1.4). Genes: sucD (HNR20_001993, A0A840VWX5), sucC (HNR20_001994, A0A840VZH9)
  succinate + ATP + CoA = succinyl-CoA + ADP + phosphate [RHEA:17661]
  GTP + succinate + CoA = succinyl-CoA + GDP + phosphate [RHEA:22120]

Not placed at a step:
Other members. Genes: HNR20_000260 (A0A840VGI3), HNR20_003268 (A0A840VNT3), HNR20_005370 (A0A840VVV3)

Pathway: tricarboxylic acid cycle (carbohydrate metabolism) in Micromonospora parathelypteridis.
